Pathway: Glyoxylate and dicarboxylate metabolism - Mycolicibacterium celeriflavum
KEGG pathway mcee00630
Organism: Mycolicibacterium celeriflavum (Prokaryotes > Bacteria > Actinomycetota > Mycolicibacterium)
The steps and any description are KEGG's general ones. This genome's genes are matched to them by orthology.
Class: Metabolism > Carbohydrate metabolism

Glyoxylate cycle (module M00012, complete in this genome):
Step 1: Acetyl-CoA + Oxaloacetate <=> Citrate. Citrate + CoA <=> Acetyl-CoA + H2O + Oxaloacetate (R00351, EC 2.3.3.1). Catalysed by citrate synthase: citA (MCEL_40530), gltA (MCEL_40560).
Step 2: Citrate <=> cis-Aconitate. Citrate <=> cis-Aconitate + H2O (R01325, EC 4.2.1.3). Catalysed by aconitate hydratase A / 2-methylisocitrate dehydratase: acn (MCEL_10990), MCEL_31800.
Step 3: cis-Aconitate <=> Isocitrate. Isocitrate <=> cis-Aconitate + H2O (R01900, EC 4.2.1.3). Catalysed by aconitate hydratase A / 2-methylisocitrate dehydratase: acn, MCEL_31800.
Step 4: Isocitrate => Glyoxylate. Isocitrate <=> Succinate + Glyoxylate (R00479, EC 4.1.3.1). Catalysed by isocitrate/methylisocitrate lyase: aceA_1 (MCEL_06860), aceA_2 (MCEL_27390).
Step 5: Acetyl-CoA + Glyoxylate <=> (S)-Malate. (S)-Malate + CoA <=> Acetyl-CoA + H2O + Glyoxylate (R00472, EC 2.3.3.9). Catalysed by malate synthase: glcB (MCEL_08250).
Step 6: (S)-Malate <=> Oxaloacetate. (S)-Malate + NAD+ <=> Oxaloacetate + NADH + H+ (R00342, EC 1.1.1.37). Catalysed by malate dehydrogenase: mdh (MCEL_45560).

Propanoyl-CoA metabolism, propanoyl-CoA => succinyl-CoA (module M00741, complete in this genome):
Step 1: Propanoyl-CoA => (S)-Methylmalonyl-CoA. ATP + Propanoyl-CoA + HCO3- <=> ADP + Orthophosphate + (S)-Methylmalonyl-CoA (R01859, EC 6.4.1.3). Catalysed by acetyl-CoA/propionyl-CoA/long-chain acyl-CoA carboxylase, biotin carboxylase, biotin carboxyl carrier protein: MCEL_20540; acetyl-CoA/propionyl-CoA carboxylase carboxyl transferase subunit: accD6 (MCEL_03170); propionyl-CoA/long-chain acyl-CoA carboxylase carboxyl transferase subunit: MCEL_20490; acyl-CoA carboxylase epsilon subunit: MCEL_20500.
Step 2: (S)-Methylmalonyl-CoA => (R)-Methylmalonyl-CoA. (R)-Methylmalonyl-CoA <=> (S)-Methylmalonyl-CoA (R02765, EC 5.1.99.1). Catalysed by methylmalonyl-CoA/ethylmalonyl-CoA epimerase: MCEL_03730, mce (MCEL_46850).
Step 3: (R)-Methylmalonyl-CoA <=> Succinyl-CoA (R00833, EC 5.4.99.2). Catalysed by methylmalonyl-CoA mutase: MCEL_10820, mutA (MCEL_10830); methylmalonyl-CoA mutase, N-terminal domain: MCEL_47350; methylmalonyl-CoA mutase, C-terminal domain: MCEL_47360.

Further reactions:
* Acetyl-CoA => Acetoacetyl-CoA. 2 Acetyl-CoA <=> CoA + Acetoacetyl-CoA (R00238, EC 2.3.1.9). Catalysed by acetyl-CoA C-acetyltransferase: MCEL_00350, MCEL_07880, MCEL_17660, MCEL_17790, MCEL_17910, MCEL_29830, MCEL_36070, MCEL_38460, MCEL_40170, MCEL_42130, MCEL_43700, MCEL_46860, atoB (MCEL_47460).
* (2S)-Ethylmalonyl-CoA <=> (2R)-Ethylmalonyl-CoA (R09979, EC 5.1.99.1). Catalysed by methylmalonyl-CoA/ethylmalonyl-CoA epimerase: MCEL_03730, mce.
* 2-Phosphoglycolate => Glycolate. 2-Phosphoglycolate + H2O <=> Glycolate + Orthophosphate (R01334, EC 3.1.3.18). Catalysed by phosphoglycolate phosphatase: MCEL_03570.
* Glycolate + Oxygen <=> Glyoxylate + Hydrogen peroxide (R00475, EC 1.1.3.15). Catalysed by glycolate dehydrogenase FAD-linked subunit: MCEL_45720.
* Hydrogen peroxide => Oxygen. 2 Hydrogen peroxide <=> Oxygen + 2 H2O (R00009, EC 1.11.1.6). Catalysed by catalase: MCEL_13140, MCEL_22590, katA (MCEL_35630).
* Glycine => L-Serine. 5,10-Methylenetetrahydrofolate + Glycine + H2O <=> Tetrahydrofolate + L-Serine (R00945, EC 2.1.2.1). Catalysed by glycine hydroxymethyltransferase: glyA (MCEL_43930).
* Glycine => Ammonia. Glycine + Tetrahydrofolate + NAD+ <=> 5,10-Methylenetetrahydrofolate + Ammonia + CO2 + NADH + H+ (R01221, EC 1.4.1.27). Catalysed by glycine cleavage system P protein (glycine dehydrogenase): gcvP (MCEL_08270); dihydrolipoyl dehydrogenase: lpdC (MCEL_27440); glycine cleavage system T protein (aminomethyltransferase): gcvT (MCEL_03940); glycine cleavage system H protein: gcvH (MCEL_08320).
* Formate <=> CO2. Formate + NAD+ <=> H+ + CO2 + NADH (R00519, EC 1.17.1.9). Catalysed by formate dehydrogenase major subunit: MCEL_25230; formate dehydrogenase iron-sulfur subunit: MCEL_25220.
* 2-Oxoglutarate + Glyoxylate => 2-Hydroxy-3-oxoadipate. 2-Hydroxy-3-oxoadipate + CO2 <=> 2-Oxoglutarate + Glyoxylate (R00474, EC 2.2.1.5). Catalysed by multifunctional 2-oxoglutarate metabolism enzyme: kgd (MCEL_45600).
* Glycolate => Glyoxylate. Glycolate + Acceptor <=> Glyoxylate + Reduced acceptor (R00476, EC 1.1.99.14). Catalysed by glycolate dehydrogenase FAD-linked subunit: MCEL_45720.
* L-Glutamate => L-Glutamine. ATP + L-Glutamate + Ammonia <=> ADP + Orthophosphate + L-Glutamine (R00253, EC 6.3.1.2). Catalysed by glutamine synthetase: glnA_1 (MCEL_03770), glnA_2 (MCEL_03820), glnA_3 (MCEL_07620), MCEL_14620.
* D-Glycerate => 2-Phospho-D-glycerate. D-Glycerate + ATP <=> 2-Phospho-D-glycerate + ADP (R08572, EC 2.7.1.165). Catalysed by glycerate 2-kinase: MCEL_15190.
* Acetate => Acetyl-CoA. ATP + Acetate + CoA <=> AMP + Diphosphate + Acetyl-CoA (R00235, EC 6.2.1.1). Catalysed by acetyl-CoA synthetase: MCEL_36820.
* N-Formylderivatives => Formate. 10-Formyltetrahydrofolate + H2O <=> Formate + Tetrahydrofolate (R00944, EC 3.5.1.10). Catalysed by formyltetrahydrofolate deformylase: purU (MCEL_17960).
* meso-Tartaric acid <=> 2-Hydroxy-3-oxosuccinate. meso-Tartaric acid + NAD+ <=> 2-Hydroxy-3-oxosuccinate + NADH + H+ (R02545, EC 1.1.1.93). Catalysed by tartrate dehydrogenase/decarboxylase / D-malate dehydrogenase: ttuC (MCEL_24060).
* (R,R)-Tartaric acid <=> 2-Hydroxy-3-oxosuccinate. (R,R)-Tartaric acid + NAD+ <=> 2-Hydroxy-3-oxosuccinate + NADH + H+ (R06180, EC 1.1.1.93). Catalysed by tartrate dehydrogenase/decarboxylase / D-malate dehydrogenase: ttuC.

Compounds on the reference map, across all species:
Oxygen; CO2; Ammonia; Pyruvate; Acetyl-CoA; L-Glutamate; 2-Oxoglutarate; Hydrogen peroxide; Acetate; Oxaloacetate; Glycine; Succinate; Glyoxylate; L-Aspartate; Formate; L-Glutamine; L-Serine; Succinyl-CoA; Propanoyl-CoA; Glycerone phosphate; Butanoyl-CoA; (S)-Malate; Citrate; Glycolate; Hydroxypyruvate; 3-Phospho-D-glycerate; Oxalate; D-Glycerate; Glycolaldehyde; Isocitrate; Oxalyl-CoA; Acetoacetyl-CoA; cis-Aconitate; meso-Tartaric acid; 2-Phospho-D-glycerate; (S)-Methylmalonyl-CoA; Formyl-CoA; Crotonoyl-CoA; Pentanoyl-CoA; (R,R)-Tartaric acid; Dihydroxyfumarate; 2-Phosphoglycolate; 4-Hydroxy-2-oxoglutarate; 2-Hydroxy-3-oxopropanoate; D-Ribulose 1,5-bisphosphate; (R)-Methylmalonyl-CoA; Ethylene glycol; Mesaconate; 3-Ethylmalate; 3-Oxalomalate; 3-Propylmalate; Formyl phosphate; 2-Hydroxy-3-oxoadipate; 2-Hydroxy-3-oxosuccinate; trans-2,3-Epoxysuccinate; (R)-3-Hydroxybutanoyl-CoA; L-threo-3-Methylaspartate; L-Malyl-CoA; Iminoaspartate; L-erythro-3-Methylmalyl-CoA; 2-Methylfumaryl-CoA; N-Formylderivatives; (2S)-Ethylmalonyl-CoA; (2S)-Methylsuccinyl-CoA; D-erythro-3-Hydroxyaspartate; (2R)-Ethylmalonyl-CoA; D-Ribulose 1-phosphate

Modules complete in this genome:
* Glyoxylate cycle (M00012)
* Propanoyl-CoA metabolism, propanoyl-CoA => succinyl-CoA (M00741)
* Glycine cleavage system (M00621)

Related pathways:
* Glycolysis / Gluconeogenesis; Citrate cycle (TCA cycle); Pentose phosphate pathway; Ascorbate and aldarate metabolism; Fatty acid degradation; Purine metabolism; Alanine, aspartate and glutamate metabolism; Glycine, serine and threonine metabolism; Cysteine and methionine metabolism; Pyruvate metabolism; Carbon fixation by Calvin cycle; Vitamin B6 metabolism; Nitrogen metabolism
